Organism: Lotus japonicus
Source: PlantRegMap
Method: promoter scan with the factor's binding motif, no further support

Genes with the motif in their promoter (486):
Lj2g3v0484920, Lj4g3v0668170, Lj0g3v0136919, Lj5g3v0508140, Lj0g3v0076459, Lj5g3v0529460, Lj5g3v0529360, Lj2g3v0146750, Lj0g3v0284509, Lj0g3v0101429, Lj2g3v0635980, Lj4g3v1329250, Lj0g3v0258539, Lj0g3v0103259, Lj0g3v0069179, Lj0g3v0155399, Lj2g3v1602020, Lj4g3v1212440, Lj1g3v2942060, Lj0g3v0057649, Lj1g3v1380860, Lj0g3v0098079, Lj1g3v3218110, Lj1g3v0694020, Lj6g3v2017350,
Lj5g3v0508150, Lj2g3v2316230, Lj0g3v0211369, Lj0g3v0157039, Lj0g3v0106289, Lj3g3v3085510, Lj5g3v1004490, Lj5g3v0108460, Lj6g3v2017330, Lj1g3v3326400, Lj3g3v2887160, Lj0g3v0231179, Lj1g3v0426520, Lj1g3v4058670, Lj0g3v0002389, Lj1g3v0250030, Lj3g3v2887120, Lj3g3v0964330, Lj2g3v3106080, Lj2g3v3106050, Lj0g3v0269229, Lj1g3v2294910, Lj2g3v1988580, Lj4g3v0451020, Lj3g3v1294560,
Lj0g3v0276349, Lj2g3v1574150, Lj0g3v0016999, Lj6g3v1787820, Lj0g3v0199899, Lj0g3v0145639, Lj1g3v4998330, Lj1g3v1362090, Lj0g3v0260259, Lj0g3v0274569, Lj1g3v2159720, Lj0g3v0247479, Lj1g3v3892000, Lj6g3v0521630, Lj5g3v0900680, Lj2g3v3106040, Lj2g3v1536260, Lj5g3v0736790, Lj0g3v0117269, Lj1g3v2294920, Lj1g3v4105860, Lj2g3v3339330, Lj1g3v4080550, Lj0g3v0104729, Lj1g3v4590800,
Lj1g3v4804110, Lj6g3v1694940, Lj0g3v0036629, Lj2g3v0248730, Lj0g3v0070989, Lj1g3v2280650, Lj1g3v0984500, Lj0g3v0019649, Lj0g3v0105759, Lj2g3v1349390, Lj0g3v0048559, Lj1g3v0244400, Lj1g3v3025190, Lj5g3v1811420, Lj5g3v0962700, Lj4g3v0867560, Lj2g3v0592850, Lj2g3v3318880, Lj3g3v0339240, Lj2g3v0046130, Lj0g3v0037479, Lj2g3v1980730, Lj4g3v1223680, Lj0g3v0069219, Lj3g3v3056610,
Lj0g3v0268089.3, Lj4g3v1154380, Lj3g3v3188550, Lj6g3v2274910, Lj0g3v0205969, Lj2g3v0088850, Lj4g3v0412910, Lj4g3v0341000, Lj0g3v0222419, Lj5g3v0553290, Lj3g3v2314130, Lj2g3v1645560, Lj1g3v3531570, Lj3g3v0597320, Lj0g3v0076379, Lj3g3v3776630, Lj0g3v0015059, Lj1g3v4446820, Lj3g3v2661990, Lj0g3v0070999, Lj5g3v0841020, Lj1g3v3137700, Lj2g3v0635500, Lj4g3v0843170, Lj4g3v2820230,
Lj0g3v0250549, Lj3g3v0719900, Lj0g3v0233909, Lj0g3v0162129, Lj2g3v0371750, Lj4g3v2265080, Lj3g3v1789220, Lj1g3v3254650, Lj4g3v0485920, Lj0g3v0056289, Lj0g3v0011169, Lj0g3v0089089, Lj0g3v0281789, Lj3g3v0744780, Lj5g3v0508130, Lj4g3v0485930, Lj0g3v0199979, Lj4g3v3015230, Lj1g3v4139610, Lj0g3v0287129, Lj0g3v0060649, Lj0g3v0071889, Lj0g3v0188759, Lj0g3v0226159, Lj5g3v0900790,
Lj0g3v0011989, Lj0g3v0062659, Lj0g3v0090349, Lj0g3v0285619, Lj0g3v0140149, Lj6g3v0184180, Lj4g3v0486290, Lj0g3v0155459, Lj6g3v0874280, Lj1g3v3964490, Lj0g3v0229089, Lj3g3v3363470, Lj0g3v0177429, Lj3g3v1101700, Lj3g3v1075010, Lj0g3v0032619, Lj2g3v0636610, Lj0g3v0102919, Lj0g3v0024419, Lj1g3v2923000, Lj2g3v0933950, Lj2g3v0571570, Lj6g3v0776170, Lj4g3v1335030, Lj6g3v1028690,
Lj1g3v4579100, Lj1g3v3330520, Lj2g3v0252140, Lj3g3v3525950, Lj1g3v0604810, Lj4g3v1330070, Lj0g3v0021889, Lj0g3v0064889, Lj4g3v1212390, Lj3g3v2388640, Lj0g3v0229079, Lj6g3v1888050, Lj2g3v0777020, Lj1g3v4226720, Lj0g3v0060639, Lj5g3v0529260, Lj2g3v0024830, Lj6g3v2042970, Lj0g3v0150329, Lj2g3v0635990, Lj1g3v2728160, Lj0g3v0161139, Lj6g3v0434020, Lj4g3v1083870, Lj1g3v3330530,
Lj3g3v0429020, Lj1g3v0268490, Lj2g3v2316240, Lj1g3v4483430, Lj5g3v1815040, Lj1g3v3943590, Lj5g3v0817510, Lj1g3v1787850, Lj1g3v0244490, Lj1g3v4957800, Lj0g3v0073519, Lj0g3v0168459, Lj5g3v0612040, Lj3g3v0075820, Lj2g3v2879440, Lj0g3v0164039, Lj1g3v1479310, Lj0g3v0254919, Lj1g3v3217900, Lj1g3v1650200, Lj0g3v0138849, Lj0g3v0162519, Lj0g3v0103759, Lj3g3v3188430, Lj5g3v1208050,
Lj1g3v1497410, Lj0g3v0113999, Lj2g3v0636100, Lj1g3v1638720, Lj1g3v1090960, Lj0g3v0238149, Lj1g3v2923010, Lj5g3v0802970, Lj1g3v0569340, Lj6g3v0184470, Lj4g3v1223800, Lj1g3v0415600, Lj3g3v1642180, Lj5g3v0510730, Lj1g3v3847450, Lj3g3v2691770, Lj2g3v0766580, Lj0g3v0156219, Lj1g3v3767220, Lj0g3v0263299, Lj0g3v0123589, Lj0g3v0013509, Lj5g3v0508100, Lj6g3v2204800, Lj0g3v0171829,
Lj5g3v0670450, Lj2g3v3223900, Lj5g3v0470310, Lj1g3v4141800, Lj4g3v0843160, Lj6g3v0434030, Lj3g3v3754380, Lj1g3v2953560.3, Lj0g3v0035089, Lj0g3v0260279, Lj0g3v0056279, Lj2g3v0039370, Lj1g3v2064410, Lj5g3v0868160, Lj6g3v1915760, Lj5g3v1014580, Lj0g3v0288179, Lj0g3v0024109, Lj0g3v0185459, Lj4g3v2179270, Lj1g3v0437870, Lj3g3v2888660, Lj0g3v0068279, Lj5g3v1014950, Lj0g3v0140169,
Lj0g3v0283329, Lj0g3v0127229, Lj1g3v3642270, Lj0g3v0266279, Lj3g3v0424180, Lj0g3v0050339, Lj1g3v1967280, Lj0g3v0125339, Lj4g3v1736100, Lj1g3v1911820, Lj6g3v1077500, Lj0g3v0137829, Lj2g3v0621250, Lj2g3v2171840, Lj3g3v1113170, Lj0g3v0013489, Lj2g3v0044920, Lj1g3v0898840, Lj0g3v0230429, Lj1g3v1599130, Lj2g3v2000300.3, Lj0g3v0002589, Lj0g3v0091719, Lj4g3v1089350, Lj4g3v0095250,
Lj5g3v0921120, Lj3g3v1063600, Lj1g3v0426660, Lj2g3v3106060, Lj0g3v0225659, Lj1g3v3902730, Lj1g3v3444300, Lj1g3v5020890, Lj5g3v1015570, Lj3g3v3213250, Lj0g3v0107339, Lj0g3v0225169, Lj6g3v2275200, Lj0g3v0062559, Lj0g3v0177419, Lj2g3v0044870, Lj4g3v0654320, Lj4g3v1215020, Lj0g3v0256509, Lj2g3v1349420, Lj0g3v0155689, Lj1g3v4920000, Lj5g3v0670920, Lj1g3v4447100, Lj0g3v0173399,
Lj5g3v1427940, Lj4g3v2251380, Lj0g3v0149439, Lj4g3v1388960, Lj2g3v3106030, Lj5g3v0085050, Lj3g3v0964320, Lj1g3v4875790, Lj2g3v1757180, Lj3g3v1581570, Lj3g3v1403980, Lj1g3v3902610, Lj5g3v0035380, Lj0g3v0268089.2, Lj0g3v0002809, Lj2g3v1203420, Lj3g3v2320630, Lj5g3v1959100, Lj6g3v1888040, Lj4g3v2962380, Lj1g3v1719010, Lj1g3v4289110, Lj4g3v0450990, Lj0g3v0263909, Lj4g3v0153730,
Lj1g3v2296360, Lj0g3v0062309, Lj0g3v0049239, Lj3g3v0424020, Lj1g3v1821020, Lj1g3v3767110, Lj0g3v0103899, Lj0g3v0060779, Lj4g3v0095140, Lj1g3v0651850, Lj1g3v2627490, Lj0g3v0112959, Lj0g3v0179579, Lj5g3v0962280, Lj5g3v0433580, Lj0g3v0255869, Lj1g3v0410110, Lj1g3v3137680, Lj1g3v4919990, Lj0g3v0201209, Lj5g3v0067760, Lj4g3v0485690, Lj2g3v1337490, Lj0g3v0256439, Lj3g3v0951030,
Lj0g3v0043839, Lj3g3v2887130, Lj1g3v4804130, Lj2g3v2002830, Lj2g3v0621130, Lj0g3v0088489, Lj0g3v0122539, Lj0g3v0225839, Lj2g3v0484930, Lj5g3v2099620, Lj2g3v1277580, Lj0g3v0117819, Lj4g3v0758180, Lj5g3v0508110, Lj4g3v1154370, Lj0g3v0034859, Lj1g3v0488990, Lj0g3v0210319, Lj0g3v0171769, Lj2g3v0146690, Lj1g3v3329530, Lj1g3v4998510, Lj1g3v0874240, Lj3g3v0807640, Lj0g3v0204619,
Lj0g3v0140159, Lj0g3v0106209, Lj5g3v2287450, Lj2g3v3126730, Lj0g3v0138689, Lj4g3v1108090, Lj2g3v1457520, Lj1g3v4447000, Lj3g3v1475750, Lj0g3v0149059, Lj5g3v1208060, Lj0g3v0235339, Lj0g3v0284519, Lj0g3v0180379, Lj1g3v3892330, Lj5g3v0746840, Lj1g3v0385340, Lj1g3v2546270, Lj6g3v0315140, Lj0g3v0223119, Lj0g3v0050359, Lj0g3v0227769, Lj4g3v0473100, Lj5g3v0529400, Lj0g3v0084489,
Lj6g3v2006560, Lj0g3v0081989, Lj0g3v0227249, Lj0g3v0080189, Lj0g3v0024339, Lj0g3v0000219, Lj0g3v0244239, Lj3g3v0428500, Lj6g3v0484050, Lj3g3v2247050, Lj3g3v2414160, Lj1g3v0579680, Lj3g3v2185870, Lj0g3v0108579, Lj5g3v0615420, Lj2g3v0824640, Lj3g3v2309690, Lj0g3v0014599, Lj1g3v2071040, Lj0g3v0056549, Lj1g3v1515830, Ljmitog3v0000880, Lj4g3v3113950, Lj0g3v0072529, Lj4g3v0210380,
Lj6g3v0586970, Lj1g3v3103910, Lj0g3v0105019, Lj5g3v2099720, Lj0g3v0117169, Lj0g3v0043949, Lj0g3v0126309, Lj1g3v4226920, Lj1g3v1853300, Lj2g3v1378840, Lj2g3v1670780, Lj0g3v0153139, Lj0g3v0056629, Lj2g3v2017390, Lj5g3v0769310, Lj3g3v1667280, Lj0g3v0004129, Lj0g3v0157029, Lj0g3v0117159, Lj0g3v0158489, Lj6g3v0028820, Lj0g3v0274339, Lj2g3v0694760, Lj6g3v1753300, Lj0g3v0262949,
Lj1g3v1785810, Lj4g3v1034360, Lj2g3v1437280, Lj0g3v0069229, Lj3g3v2691700, Lj5g3v0553300, Lj0g3v0124259, Lj1g3v3835750, Lj0g3v0233849, Lj4g3v2227890, Lj0g3v0155699

Regulon: Lj1g3v3343860 targets
